Organism: Vigna unguiculata

Inferred computationally, by protein orthology, from the curated rice pathway; names of forms and residue numbers follow that pathway's proteins.

Steps:

Step 1. pyruvate + CoA-SH + NAD+ => acetyl-CoA + CO2 + NADH + H+
Inputs: PYR + CoA-SH + NAD+
Outputs: Ac-CoA + CO2 + NADH + H+
Location: mitochondrial matrix
Catalysed by: PDH complex, obsolete pyruvate dehydrogenase activity
Where:
  PYR = pyruvate
  CoA-SH = coenzyme A(4-)
  Ac-CoA = acetyl-CoA(4-)
  PDH complex = complex of 12 LPD E3:FAD complex, 20 PDH E1 heterotetramer, 20 PDH E2 trimer
  LPD E3:FAD complex = complex of FAD, LPDE3-1 (LOC_OS01G22520.1) (Vigun03g409800.v1.2)
  PDH E1 heterotetramer = complex of 2 Ghost homologue of PDHE1A, 2 Ghost homologue of PDHE1B, 2 FAD
  PDH E2 trimer = complex of 3 Ghost homologue of PDHE2
Leads on, in another pathway, to: oxaloacetate + acetyl-CoA + H2O => citrate + CoA-SH

Participating genes (1): Vigun03g409800.v1.2

Pathway: Mitochondrial pyruvate metabolism
Plant Reactome R-VUN-1119351; GO: pyruvate catabolic process (GO:0042867)

Parent pathway: Generation of precursor metabolites and energy